A KEGG organism pathway
Organism: Salinimonas sediminis (Prokaryotes > Bacteria > other Gammaproteobacteria > Salinimonas)
The steps and any description are KEGG's general ones. This genome's genes are matched to them by orthology.

[Genes]
- D0Y50_11610: AMP-dependent synthetase [K01897; EC 6.2.1.3]
- fadD (D0Y50_12440): long-chain-fatty-acid--CoA ligase FadD [K01897; EC 6.2.1.3]
- D0Y50_18895: long-chain fatty acid--CoA ligase [K01897; EC 6.2.1.3]
- D0Y50_17690: NAD(+) diphosphatase [K03426; EC 3.6.1.22]
- D0Y50_09380: alanine--glyoxylate aminotransferase family protein [K00830; EC 2.6.1.44, 2.6.1.45, 2.6.1.51]
- D0Y50_11055: NADP-dependent isocitrate dehydrogenase [K00031; EC 1.1.1.42]
- D0Y50_07625: hydroxymethylglutaryl-CoA lyase [K01640; EC 4.1.3.4]
- D0Y50_01550: catalase [K03781; EC 1.11.1.6]
- D0Y50_08015: catalase [K03781; EC 1.11.1.6]
- D0Y50_12085: catalase [K03781; EC 1.11.1.6]
- D0Y50_18555: catalase [K03781; EC 1.11.1.6]
- D0Y50_02055: superoxide dismutase [K04565; EC 1.15.1.1]
- D0Y50_05370: superoxide dismutase [Fe] [K04564; EC 1.15.1.1]

This pathway is Peroxisome - Salinimonas sediminis.
KEGG pathway salm04146
Class: Cellular Processes > Transport and catabolism
